Nitrotoluene degradation in unclassified Anaerotruncus (metagenomic species pangenome msp_0962)
Subsystem of Gut microbiome atlas model msp_0962, a genome-scale metabolic model of unclassified Anaerotruncus (metagenomic species pangenome msp_0962). It holds 3 reactions.
The model file names no subsystems; reactions are grouped by the subsystem or pathway that their identifiers have in BiGG, VMH, KEGG or MetaCyc, so a group may be only a fragment of its pathway.

1. rxn07804, EC 1.-.-.-
   2 NADPH + 2 H+ + Trinitrotoluene -> H2O + 2 NADP + 4-Hydroxylamino-2,6-dinitrotoluene  (cytosol)

2. rxn07807, EC 1.-.-.-
   2 NADH + 2 H+ + Trinitrotoluene -> H2O + 2 NAD + 4-Hydroxylamino-2,6-dinitrotoluene  (cytosol)

3. rxn07832, EC 1.-.-.-
   2 NADH + 2 H+ + Trinitrotoluene <-> H2O + 2 NAD + 2-Hydroxylamino-4,6-dinitrotoluene  (cytosol)